Organism: Desulforamulus profundi. Proteins placed by automatic annotation (unreviewed entries).

Sub-pathway: menaquinol from 1,4-dihydroxy-2-naphthoate
Step 2 of 2: demethylmenaquinone methyltransferase (EC 2.1.1.163). Genes: menG (P378_04910, A0A2C6MA72)
  a 2-demethylmenaquinol + S-adenosyl-L-methionine = a menaquinol + S-adenosyl-L-homocysteine + H(+) [RHEA:42640]

Not placed at a step:
Member: futalosine hydrolase (EC 3.2.2.26). Genes: mqnB (P378_00875, A0A2C6MK27)
  futalosine + H2O = dehypoxanthine futalosine + hypoxanthine [RHEA:25904]
Member: aminodeoxyfutalosine synthase (EC 2.5.1.120). Genes: mqnE (P378_04895, A0A2C6MHN1)
  3-[(1-carboxyvinyl)-oxy]benzoate + S-adenosyl-L-methionine + H2O = 6-amino-6-deoxyfutalosine + hydrogencarbonate + L-methionine + H(+) [RHEA:33075]
Member: cyclic dehypoxanthinyl futalosine synthase (EC 1.21.98.1). Genes: mqnC (P378_04885, A0A2C6MI96)
  dehypoxanthine futalosine + S-adenosyl-L-methionine = cyclic dehypoxanthinylfutalosinate + 5'-deoxyadenosine + L-methionine + H(+) [RHEA:33083]
Member: 5,8-dihydroxy-2-naphthoate synthase (EC 4.1.99.29). Genes: mqnD (P378_00870, A0A2C6MJ84)
  cyclic dehypoxanthinylfutalosinate = 1,4-dihydroxy-6-naphthoate + dihydroxyacetone [RHEA:33087]

Pathway: menaquinone biosynthesis (quinol/quinone metabolism) in Desulforamulus profundi.
